# Alanine, aspartate and glutamate metabolism - Paenibacillus yonginensis
KEGG pathway pyg00250
Organism: Paenibacillus yonginensis (Prokaryotes > Bacteria > Bacilli > Paenibacillus)
The steps and any description are KEGG's general ones. This genome's genes are matched to them by orthology.
Class: Metabolism > Amino acid metabolism

Reactions
  L-Glutamate <=> Ammonia + 2-Oxoglutarate. L-Glutamate + NADP+ + H2O <=> 2-Oxoglutarate + Ammonia + NADPH + H+ (R00248, EC 1.4.1.13). Catalysed by glutamate synthase (NADPH) small chain: AWM70_08480.
  L-Glutamine + 2-Oxoglutarate => L-Glutamate. 2 L-Glutamate + NADP+ <=> L-Glutamine + 2-Oxoglutarate + NADPH + H+ (R00114, EC 1.4.1.13). Catalysed by glutamate synthase (NADPH) small chain: AWM70_08480.
  L-Glutamate => L-Glutamine. ATP + L-Glutamate + Ammonia <=> ADP + Orthophosphate + L-Glutamine (R00253, EC 6.3.1.2). Catalysed by glutamine synthetase: AWM70_02950, AWM70_08670.
  L-Glutamine => Ammonia + L-Glutamate. L-Glutamine + H2O <=> L-Glutamate + Ammonia (R00256, EC 3.5.1.2, 6.3.5.5). Catalysed by glutaminase: AWM70_06145; carbamoyl-phosphate synthase large subunit: AWM70_11155; carbamoyl-phosphate synthase small subunit: AWM70_11160.
  L-Glutamine => Carbamoyl phosphate. 2 ATP + L-Glutamine + HCO3- + H2O <=> 2 ADP + Orthophosphate + L-Glutamate + Carbamoyl phosphate (R00575, EC 6.3.5.5). Catalysed by carbamoyl-phosphate synthase large subunit: AWM70_11155; carbamoyl-phosphate synthase small subunit: AWM70_11160.
  2-Oxoglutaramate => 2-Oxoglutarate. 2-Oxoglutaramate + H2O <=> 2-Oxoglutarate + Ammonia (R00269, EC 3.5.1.3). Catalysed by omega-amidase: AWM70_09525.
  L-Glutamine => D-Glucosamine 6-phosphate. L-Glutamine + D-Fructose 6-phosphate <=> L-Glutamate + D-Glucosamine 6-phosphate (R00768, EC 2.6.1.16). Catalysed by glutamine---fructose-6-phosphate transaminase (isomerizing): AWM70_16290.
  Pyruvate => L-Alanine. L-Alanine + NAD+ + H2O <=> Pyruvate + Ammonia + NADH + H+ (R00396, EC 1.4.1.1). Catalysed by alanine dehydrogenase: AWM70_10520.
  2-Oxosuccinamate => Oxaloacetate. 2-Oxosuccinamate + H2O <=> Oxaloacetate + Ammonia (R00348, EC 3.5.1.3). Catalysed by omega-amidase: AWM70_09525.
  L-Aspartate => Oxaloacetate. L-Aspartate + H2O + Oxygen <=> Oxaloacetate + Ammonia + Hydrogen peroxide (R00357, EC 1.4.3.16). Catalysed by L-aspartate oxidase: AWM70_18770.
  L-Aspartate => L-Asparagine. ATP + L-Aspartate + Ammonia <=> AMP + Diphosphate + L-Asparagine (R00483, EC 6.3.1.1). Catalysed by aspartate--ammonia ligase: AWM70_07620.
  L-Asparagine => L-Aspartate. L-Asparagine + H2O <=> L-Aspartate + Ammonia (R00485, EC 3.5.1.1). Catalysed by L-asparaginase: AWM70_09645, AWM70_20250.
  L-Aspartate <=> L-Asparagine. ATP + L-Aspartate + L-Glutamine + H2O <=> AMP + Diphosphate + L-Asparagine + L-Glutamate (R00578, EC 6.3.5.4). Catalysed by asparagine synthase (glutamine-hydrolysing): AWM70_13870.
  L-Aspartate => N6-(1,2-Dicarboxyethyl)-AMP. GTP + IMP + L-Aspartate <=> GDP + Orthophosphate + N6-(1,2-Dicarboxyethyl)-AMP (R01135, EC 6.3.4.4). Catalysed by adenylosuccinate synthase: AWM70_19315.
  N6-(1,2-Dicarboxyethyl)-AMP => Fumarate. N6-(1,2-Dicarboxyethyl)-AMP <=> Fumarate + AMP (R01083, EC 4.3.2.2). Catalysed by adenylosuccinate lyase: AWM70_22450.
  L-Aspartate => N-Carbamoyl-L-aspartate. Carbamoyl phosphate + L-Aspartate <=> Orthophosphate + N-Carbamoyl-L-aspartate (R01397, EC 2.1.3.2). Catalysed by aspartate carbamoyltransferase catalytic subunit: AWM70_11170.
  L-Aspartate => N-(L-Arginino)succinate. ATP + L-Citrulline + L-Aspartate <=> AMP + Diphosphate + N-(L-Arginino)succinate (R01954, EC 6.3.4.5). Catalysed by argininosuccinate synthase: AWM70_17045.
  N-(L-Arginino)succinate => Fumarate. N-(L-Arginino)succinate <=> Fumarate + L-Arginine (R01086, EC 4.3.2.1). Catalysed by argininosuccinate lyase: AWM70_17040.
